Organism: Abiotrophia defectiva FDAARGOS 785, genome GCF_013267415.1 (Bacilli); 11 of 16 orthologous groups of one pathway present.

- RsmA, 16S rRNA A1518 and A1519 N6-dimethyltransferase RsmA/KsgA/DIM1 (COG0030; EC 2.1.1.182): FOC79_RS03525 (WP_023391488.1, 296 aa)
- RsmB, 16S rRNA C967 or C1407 C5-methylase, RsmB/RsmF family (COG0144; EC 2.1.1.176): FOC79_RS00365 (WP_023390781.1, 457 aa), FOC79_RS06595 (WP_023391630.1, 443 aa)
- RsmC, 16S rRNA G1207 or 23S rRNA G1835 methylase RsmC/RlmG (COG2813; EC 2.1.1.172;EC 2.1.1.174): FOC79_RS04365 (WP_023392523.1, 203 aa)
- RsmD, 16S rRNA G966 N2-methylase RsmD (COG0742; EC 2.1.1.171): FOC79_RS08035 (WP_023391949.1, 188 aa)
- RsmE, 16S rRNA U1498 N3-methylase RsmE (COG1385; EC 2.1.1.193): FOC79_RS00555 (WP_023390820.1, 255 aa)
- RsmG, 16S rRNA G527 N7-methylase RsmG (COG0357; EC 2.1.1.170): FOC79_RS04030 (WP_023392590.1, 240 aa)
- RmsH, 16S rRNA C1402 N4-methylase RsmH (COG0275; EC 2.1.1.199): FOC79_RS01200 (WP_035364380.1, 315 aa), FOC79_RS02050 (WP_023391178.1, 189 aa)
- RsmI, 16S rRNA C1402 (ribose-2'-O) methylase RsmI (COG0313; EC 2.1.1.198): FOC79_RS03690 (WP_023391523.1, 290 aa)
- RimM, 16S rRNA maturation factor RimM (COG0806): FOC79_RS00140 (WP_023390734.1, 177 aa)
- RsuA, 16S rRNA U516 or 23S rRNA U2605 pseudouridylate synthase RsuA (COG1187; EC 5.4.99.19): FOC79_RS02030 (WP_023391174.1, 243 aa), FOC79_RS06440 (WP_023391598.1, 238 aa)
- YbeY, 16S rRNA maturation RNase YbeY (COG0319): FOC79_RS08475 (WP_023392038.1, 176 aa)
Not found in this genome: IMP4 (COG2136), Nop10 (COG2260), Tsr3 (COG2042), GAR1 (COG3277), RlmE (COG0293)

Pathway or system: 16S rRNA modification.
